Fatty acid activation (endoplasmic reticular) in Homo sapiens (part 5 of 7)
Subsystem of ecHumanGEM_batch (ecModels, model), a genome-scale metabolic model of Homo sapiens. It holds 1094 reactions and 11 genes.

- 4.6296e-05 prot_O60488 [cytosol] + pmet_HMR_2978_REV [endoplasmic reticulum] → (15Z)-tetracosenoyl-CoA [endoplasmic reticulum] + AMP [endoplasmic reticulum] + PPi [endoplasmic reticulum]. (reversible) (No1), encoded by ACSL4.
- 4.6296e-05 prot_Q96GR2 [cytosol] + pmet_HMR_2978_REV [endoplasmic reticulum] → (15Z)-tetracosenoyl-CoA [endoplasmic reticulum] + AMP [endoplasmic reticulum] + PPi [endoplasmic reticulum]. (reversible) (No2), encoded by ACSBG1.
- 4.6296e-05 prot_O95573 [cytosol] + pmet_HMR_2978_REV [endoplasmic reticulum] → (15Z)-tetracosenoyl-CoA [endoplasmic reticulum] + AMP [endoplasmic reticulum] + PPi [endoplasmic reticulum]. (reversible) (No3), encoded by ACSL3.
- 4.6296e-05 prot_Q5FVE4 [cytosol] + pmet_HMR_2978_REV [endoplasmic reticulum] → (15Z)-tetracosenoyl-CoA [endoplasmic reticulum] + AMP [endoplasmic reticulum] + PPi [endoplasmic reticulum]. (reversible) (No4), encoded by ACSBG2.
- 4.6296e-05 prot_O14975 [cytosol] + pmet_HMR_2978_REV [endoplasmic reticulum] → (15Z)-tetracosenoyl-CoA [endoplasmic reticulum] + AMP [endoplasmic reticulum] + PPi [endoplasmic reticulum]. (reversible) (No5), encoded by SLC27A2.
- 4.6296e-05 prot_P33121 [cytosol] + pmet_HMR_2978_REV [endoplasmic reticulum] → (15Z)-tetracosenoyl-CoA [endoplasmic reticulum] + AMP [endoplasmic reticulum] + PPi [endoplasmic reticulum]. (reversible) (No6), encoded by ACSL1.
- 4.6296e-05 prot_Q9UKU0 [cytosol] + pmet_HMR_2978_REV [endoplasmic reticulum] → (15Z)-tetracosenoyl-CoA [endoplasmic reticulum] + AMP [endoplasmic reticulum] + PPi [endoplasmic reticulum]. (reversible) (No7), encoded by ACSL6.
- 4.6296e-05 prot_Q9ULC5 [cytosol] + pmet_HMR_2978_REV [endoplasmic reticulum] → (15Z)-tetracosenoyl-CoA [endoplasmic reticulum] + AMP [endoplasmic reticulum] + PPi [endoplasmic reticulum]. (reversible) (No8), encoded by ACSL5.
- 4.6296e-05 prot_A0A087WXM9 [cytosol] + pmet_HMR_2978_REV [endoplasmic reticulum] → (15Z)-tetracosenoyl-CoA [endoplasmic reticulum] + AMP [endoplasmic reticulum] + PPi [endoplasmic reticulum]. (reversible) (No9), encoded by MEIKIN.
- 4.6296e-05 prot_Q96GR2 [cytosol] + pmet_HMR_2978 [endoplasmic reticulum] → ATP [endoplasmic reticulum] + CoA [endoplasmic reticulum] + nervonic acid [endoplasmic reticulum]. (No2), encoded by ACSBG1.
- 4.6296e-05 prot_O95573 [cytosol] + pmet_HMR_2978 [endoplasmic reticulum] → ATP [endoplasmic reticulum] + CoA [endoplasmic reticulum] + nervonic acid [endoplasmic reticulum]. (No3), encoded by ACSL3.
- 4.6296e-05 prot_Q5FVE4 [cytosol] + pmet_HMR_2978 [endoplasmic reticulum] → ATP [endoplasmic reticulum] + CoA [endoplasmic reticulum] + nervonic acid [endoplasmic reticulum]. (No4), encoded by ACSBG2.
- 4.6296e-05 prot_O14975 [cytosol] + pmet_HMR_2978 [endoplasmic reticulum] → ATP [endoplasmic reticulum] + CoA [endoplasmic reticulum] + nervonic acid [endoplasmic reticulum]. (No5), encoded by SLC27A2.
- 4.6296e-05 prot_P33121 [cytosol] + pmet_HMR_2978 [endoplasmic reticulum] → ATP [endoplasmic reticulum] + CoA [endoplasmic reticulum] + nervonic acid [endoplasmic reticulum]. (No6), encoded by ACSL1.
- 4.6296e-05 prot_Q9UKU0 [cytosol] + pmet_HMR_2978 [endoplasmic reticulum] → ATP [endoplasmic reticulum] + CoA [endoplasmic reticulum] + nervonic acid [endoplasmic reticulum]. (No7), encoded by ACSL6.
- 4.6296e-05 prot_Q9ULC5 [cytosol] + pmet_HMR_2978 [endoplasmic reticulum] → ATP [endoplasmic reticulum] + CoA [endoplasmic reticulum] + nervonic acid [endoplasmic reticulum]. (No8), encoded by ACSL5.
- 4.6296e-05 prot_A0A087WXM9 [cytosol] + pmet_HMR_2978 [endoplasmic reticulum] → ATP [endoplasmic reticulum] + CoA [endoplasmic reticulum] + nervonic acid [endoplasmic reticulum]. (No9), encoded by MEIKIN.
- AMP + hexacosanoyl-CoA + PPi → pmet_HMR_2979 in the endoplasmic reticulum. (arm), encoded by ACSL4 or ACSBG1 or ACSL3 or ACSBG2 or SLC27A2 or ACSL1 or ACSL6 or ACSL5 or MEIKIN.
- 4.6296e-05 prot_O60488 [cytosol] + pmet_HMR_2979 [endoplasmic reticulum] → ATP [endoplasmic reticulum] + cerotic acid [endoplasmic reticulum] + CoA [endoplasmic reticulum]. (No1), encoded by ACSL4.
- ATP + cerotic acid + CoA → pmet_HMR_2979_REV in the endoplasmic reticulum. (reversible) (arm), encoded by ACSL4 or ACSBG1 or ACSL3 or ACSBG2 or SLC27A2 or ACSL1 or ACSL6 or ACSL5 or MEIKIN.
- 4.6296e-05 prot_O60488 [cytosol] + pmet_HMR_2979_REV [endoplasmic reticulum] → AMP [endoplasmic reticulum] + hexacosanoyl-CoA [endoplasmic reticulum] + PPi [endoplasmic reticulum]. (reversible) (No1), encoded by ACSL4.
- 4.6296e-05 prot_Q96GR2 [cytosol] + pmet_HMR_2979_REV [endoplasmic reticulum] → AMP [endoplasmic reticulum] + hexacosanoyl-CoA [endoplasmic reticulum] + PPi [endoplasmic reticulum]. (reversible) (No2), encoded by ACSBG1.
- 4.6296e-05 prot_O95573 [cytosol] + pmet_HMR_2979_REV [endoplasmic reticulum] → AMP [endoplasmic reticulum] + hexacosanoyl-CoA [endoplasmic reticulum] + PPi [endoplasmic reticulum]. (reversible) (No3), encoded by ACSL3.
- 4.6296e-05 prot_Q5FVE4 [cytosol] + pmet_HMR_2979_REV [endoplasmic reticulum] → AMP [endoplasmic reticulum] + hexacosanoyl-CoA [endoplasmic reticulum] + PPi [endoplasmic reticulum]. (reversible) (No4), encoded by ACSBG2.
- 4.6296e-05 prot_O14975 [cytosol] + pmet_HMR_2979_REV [endoplasmic reticulum] → AMP [endoplasmic reticulum] + hexacosanoyl-CoA [endoplasmic reticulum] + PPi [endoplasmic reticulum]. (reversible) (No5), encoded by SLC27A2.
- 4.6296e-05 prot_P33121 [cytosol] + pmet_HMR_2979_REV [endoplasmic reticulum] → AMP [endoplasmic reticulum] + hexacosanoyl-CoA [endoplasmic reticulum] + PPi [endoplasmic reticulum]. (reversible) (No6), encoded by ACSL1.
- 4.6296e-05 prot_Q9UKU0 [cytosol] + pmet_HMR_2979_REV [endoplasmic reticulum] → AMP [endoplasmic reticulum] + hexacosanoyl-CoA [endoplasmic reticulum] + PPi [endoplasmic reticulum]. (reversible) (No7), encoded by ACSL6.
- 4.6296e-05 prot_Q9ULC5 [cytosol] + pmet_HMR_2979_REV [endoplasmic reticulum] → AMP [endoplasmic reticulum] + hexacosanoyl-CoA [endoplasmic reticulum] + PPi [endoplasmic reticulum]. (reversible) (No8), encoded by ACSL5.
- 4.6296e-05 prot_A0A087WXM9 [cytosol] + pmet_HMR_2979_REV [endoplasmic reticulum] → AMP [endoplasmic reticulum] + hexacosanoyl-CoA [endoplasmic reticulum] + PPi [endoplasmic reticulum]. (reversible) (No9), encoded by MEIKIN.
- 4.6296e-05 prot_Q96GR2 [cytosol] + pmet_HMR_2979 [endoplasmic reticulum] → ATP [endoplasmic reticulum] + cerotic acid [endoplasmic reticulum] + CoA [endoplasmic reticulum]. (No2), encoded by ACSBG1.
- 4.6296e-05 prot_O95573 [cytosol] + pmet_HMR_2979 [endoplasmic reticulum] → ATP [endoplasmic reticulum] + cerotic acid [endoplasmic reticulum] + CoA [endoplasmic reticulum]. (No3), encoded by ACSL3.
- 4.6296e-05 prot_Q5FVE4 [cytosol] + pmet_HMR_2979 [endoplasmic reticulum] → ATP [endoplasmic reticulum] + cerotic acid [endoplasmic reticulum] + CoA [endoplasmic reticulum]. (No4), encoded by ACSBG2.
- 4.6296e-05 prot_O14975 [cytosol] + pmet_HMR_2979 [endoplasmic reticulum] → ATP [endoplasmic reticulum] + cerotic acid [endoplasmic reticulum] + CoA [endoplasmic reticulum]. (No5), encoded by SLC27A2.
- 4.6296e-05 prot_P33121 [cytosol] + pmet_HMR_2979 [endoplasmic reticulum] → ATP [endoplasmic reticulum] + cerotic acid [endoplasmic reticulum] + CoA [endoplasmic reticulum]. (No6), encoded by ACSL1.
- 4.6296e-05 prot_Q9UKU0 [cytosol] + pmet_HMR_2979 [endoplasmic reticulum] → ATP [endoplasmic reticulum] + cerotic acid [endoplasmic reticulum] + CoA [endoplasmic reticulum]. (No7), encoded by ACSL6.
- 4.6296e-05 prot_Q9ULC5 [cytosol] + pmet_HMR_2979 [endoplasmic reticulum] → ATP [endoplasmic reticulum] + cerotic acid [endoplasmic reticulum] + CoA [endoplasmic reticulum]. (No8), encoded by ACSL5.
- 4.6296e-05 prot_A0A087WXM9 [cytosol] + pmet_HMR_2979 [endoplasmic reticulum] → ATP [endoplasmic reticulum] + cerotic acid [endoplasmic reticulum] + CoA [endoplasmic reticulum]. (No9), encoded by MEIKIN.
- AMP + hexacosenoyl-CoA + PPi → pmet_HMR_2980 in the endoplasmic reticulum. (arm), encoded by ACSL4 or ACSBG1 or ACSL3 or ACSBG2 or SLC27A2 or ACSL1 or ACSL6 or ACSL5 or MEIKIN.
- 4.6296e-05 prot_O60488 [cytosol] + pmet_HMR_2980 [endoplasmic reticulum] → ATP [endoplasmic reticulum] + CoA [endoplasmic reticulum] + ximenic acid [endoplasmic reticulum]. (No1), encoded by ACSL4.
- ATP + CoA + ximenic acid → pmet_HMR_2980_REV in the endoplasmic reticulum. (reversible) (arm), encoded by ACSL4 or ACSBG1 or ACSL3 or ACSBG2 or SLC27A2 or ACSL1 or ACSL6 or ACSL5 or MEIKIN.
- 4.6296e-05 prot_O60488 [cytosol] + pmet_HMR_2980_REV [endoplasmic reticulum] → AMP [endoplasmic reticulum] + hexacosenoyl-CoA [endoplasmic reticulum] + PPi [endoplasmic reticulum]. (reversible) (No1), encoded by ACSL4.
- 4.6296e-05 prot_Q96GR2 [cytosol] + pmet_HMR_2980_REV [endoplasmic reticulum] → AMP [endoplasmic reticulum] + hexacosenoyl-CoA [endoplasmic reticulum] + PPi [endoplasmic reticulum]. (reversible) (No2), encoded by ACSBG1.
- 4.6296e-05 prot_O95573 [cytosol] + pmet_HMR_2980_REV [endoplasmic reticulum] → AMP [endoplasmic reticulum] + hexacosenoyl-CoA [endoplasmic reticulum] + PPi [endoplasmic reticulum]. (reversible) (No3), encoded by ACSL3.
- 4.6296e-05 prot_Q5FVE4 [cytosol] + pmet_HMR_2980_REV [endoplasmic reticulum] → AMP [endoplasmic reticulum] + hexacosenoyl-CoA [endoplasmic reticulum] + PPi [endoplasmic reticulum]. (reversible) (No4), encoded by ACSBG2.
- 4.6296e-05 prot_O14975 [cytosol] + pmet_HMR_2980_REV [endoplasmic reticulum] → AMP [endoplasmic reticulum] + hexacosenoyl-CoA [endoplasmic reticulum] + PPi [endoplasmic reticulum]. (reversible) (No5), encoded by SLC27A2.
- 4.6296e-05 prot_P33121 [cytosol] + pmet_HMR_2980_REV [endoplasmic reticulum] → AMP [endoplasmic reticulum] + hexacosenoyl-CoA [endoplasmic reticulum] + PPi [endoplasmic reticulum]. (reversible) (No6), encoded by ACSL1.
- 4.6296e-05 prot_Q9UKU0 [cytosol] + pmet_HMR_2980_REV [endoplasmic reticulum] → AMP [endoplasmic reticulum] + hexacosenoyl-CoA [endoplasmic reticulum] + PPi [endoplasmic reticulum]. (reversible) (No7), encoded by ACSL6.
- 4.6296e-05 prot_Q9ULC5 [cytosol] + pmet_HMR_2980_REV [endoplasmic reticulum] → AMP [endoplasmic reticulum] + hexacosenoyl-CoA [endoplasmic reticulum] + PPi [endoplasmic reticulum]. (reversible) (No8), encoded by ACSL5.
- 4.6296e-05 prot_A0A087WXM9 [cytosol] + pmet_HMR_2980_REV [endoplasmic reticulum] → AMP [endoplasmic reticulum] + hexacosenoyl-CoA [endoplasmic reticulum] + PPi [endoplasmic reticulum]. (reversible) (No9), encoded by MEIKIN.
- 4.6296e-05 prot_Q96GR2 [cytosol] + pmet_HMR_2980 [endoplasmic reticulum] → ATP [endoplasmic reticulum] + CoA [endoplasmic reticulum] + ximenic acid [endoplasmic reticulum]. (No2), encoded by ACSBG1.
- 4.6296e-05 prot_O95573 [cytosol] + pmet_HMR_2980 [endoplasmic reticulum] → ATP [endoplasmic reticulum] + CoA [endoplasmic reticulum] + ximenic acid [endoplasmic reticulum]. (No3), encoded by ACSL3.
- 4.6296e-05 prot_Q5FVE4 [cytosol] + pmet_HMR_2980 [endoplasmic reticulum] → ATP [endoplasmic reticulum] + CoA [endoplasmic reticulum] + ximenic acid [endoplasmic reticulum]. (No4), encoded by ACSBG2.
- 4.6296e-05 prot_O14975 [cytosol] + pmet_HMR_2980 [endoplasmic reticulum] → ATP [endoplasmic reticulum] + CoA [endoplasmic reticulum] + ximenic acid [endoplasmic reticulum]. (No5), encoded by SLC27A2.
- 4.6296e-05 prot_P33121 [cytosol] + pmet_HMR_2980 [endoplasmic reticulum] → ATP [endoplasmic reticulum] + CoA [endoplasmic reticulum] + ximenic acid [endoplasmic reticulum]. (No6), encoded by ACSL1.
- 4.6296e-05 prot_Q9UKU0 [cytosol] + pmet_HMR_2980 [endoplasmic reticulum] → ATP [endoplasmic reticulum] + CoA [endoplasmic reticulum] + ximenic acid [endoplasmic reticulum]. (No7), encoded by ACSL6.
- 4.6296e-05 prot_Q9ULC5 [cytosol] + pmet_HMR_2980 [endoplasmic reticulum] → ATP [endoplasmic reticulum] + CoA [endoplasmic reticulum] + ximenic acid [endoplasmic reticulum]. (No8), encoded by ACSL5.
- 4.6296e-05 prot_A0A087WXM9 [cytosol] + pmet_HMR_2980 [endoplasmic reticulum] → ATP [endoplasmic reticulum] + CoA [endoplasmic reticulum] + ximenic acid [endoplasmic reticulum]. (No9), encoded by MEIKIN.
- AMP + linolenoyl-CoA + PPi → pmet_HMR_2981 in the endoplasmic reticulum. (arm), encoded by ACSL4 or ACSBG1 or ACSL3 or ACSBG2 or SLC27A2 or ACSL1 or ACSL6 or ACSL5 or MEIKIN.
- 4.6296e-05 prot_O60488 [cytosol] + pmet_HMR_2981 [endoplasmic reticulum] → ATP [endoplasmic reticulum] + CoA [endoplasmic reticulum] + linolenate [endoplasmic reticulum]. (No1), encoded by ACSL4.
- ATP + CoA + linolenate → pmet_HMR_2981_REV in the endoplasmic reticulum. (reversible) (arm), encoded by ACSL4 or ACSBG1 or ACSL3 or ACSBG2 or SLC27A2 or ACSL1 or ACSL6 or ACSL5 or MEIKIN.
- 4.6296e-05 prot_O60488 [cytosol] + pmet_HMR_2981_REV [endoplasmic reticulum] → AMP [endoplasmic reticulum] + linolenoyl-CoA [endoplasmic reticulum] + PPi [endoplasmic reticulum]. (reversible) (No1), encoded by ACSL4.
- 4.6296e-05 prot_Q96GR2 [cytosol] + pmet_HMR_2981_REV [endoplasmic reticulum] → AMP [endoplasmic reticulum] + linolenoyl-CoA [endoplasmic reticulum] + PPi [endoplasmic reticulum]. (reversible) (No2), encoded by ACSBG1.
- 4.6296e-05 prot_O95573 [cytosol] + pmet_HMR_2981_REV [endoplasmic reticulum] → AMP [endoplasmic reticulum] + linolenoyl-CoA [endoplasmic reticulum] + PPi [endoplasmic reticulum]. (reversible) (No3), encoded by ACSL3.
- 4.6296e-05 prot_Q5FVE4 [cytosol] + pmet_HMR_2981_REV [endoplasmic reticulum] → AMP [endoplasmic reticulum] + linolenoyl-CoA [endoplasmic reticulum] + PPi [endoplasmic reticulum]. (reversible) (No4), encoded by ACSBG2.
- 4.6296e-05 prot_O14975 [cytosol] + pmet_HMR_2981_REV [endoplasmic reticulum] → AMP [endoplasmic reticulum] + linolenoyl-CoA [endoplasmic reticulum] + PPi [endoplasmic reticulum]. (reversible) (No5), encoded by SLC27A2.
- 4.6296e-05 prot_P33121 [cytosol] + pmet_HMR_2981_REV [endoplasmic reticulum] → AMP [endoplasmic reticulum] + linolenoyl-CoA [endoplasmic reticulum] + PPi [endoplasmic reticulum]. (reversible) (No6), encoded by ACSL1.
- 4.6296e-05 prot_Q9UKU0 [cytosol] + pmet_HMR_2981_REV [endoplasmic reticulum] → AMP [endoplasmic reticulum] + linolenoyl-CoA [endoplasmic reticulum] + PPi [endoplasmic reticulum]. (reversible) (No7), encoded by ACSL6.
- 4.6296e-05 prot_Q9ULC5 [cytosol] + pmet_HMR_2981_REV [endoplasmic reticulum] → AMP [endoplasmic reticulum] + linolenoyl-CoA [endoplasmic reticulum] + PPi [endoplasmic reticulum]. (reversible) (No8), encoded by ACSL5.
- 4.6296e-05 prot_A0A087WXM9 [cytosol] + pmet_HMR_2981_REV [endoplasmic reticulum] → AMP [endoplasmic reticulum] + linolenoyl-CoA [endoplasmic reticulum] + PPi [endoplasmic reticulum]. (reversible) (No9), encoded by MEIKIN.
- 4.6296e-05 prot_Q96GR2 [cytosol] + pmet_HMR_2981 [endoplasmic reticulum] → ATP [endoplasmic reticulum] + CoA [endoplasmic reticulum] + linolenate [endoplasmic reticulum]. (No2), encoded by ACSBG1.
- 4.6296e-05 prot_O95573 [cytosol] + pmet_HMR_2981 [endoplasmic reticulum] → ATP [endoplasmic reticulum] + CoA [endoplasmic reticulum] + linolenate [endoplasmic reticulum]. (No3), encoded by ACSL3.
- 4.6296e-05 prot_Q5FVE4 [cytosol] + pmet_HMR_2981 [endoplasmic reticulum] → ATP [endoplasmic reticulum] + CoA [endoplasmic reticulum] + linolenate [endoplasmic reticulum]. (No4), encoded by ACSBG2.
- 4.6296e-05 prot_O14975 [cytosol] + pmet_HMR_2981 [endoplasmic reticulum] → ATP [endoplasmic reticulum] + CoA [endoplasmic reticulum] + linolenate [endoplasmic reticulum]. (No5), encoded by SLC27A2.
- 4.6296e-05 prot_P33121 [cytosol] + pmet_HMR_2981 [endoplasmic reticulum] → ATP [endoplasmic reticulum] + CoA [endoplasmic reticulum] + linolenate [endoplasmic reticulum]. (No6), encoded by ACSL1.
- 4.6296e-05 prot_Q9UKU0 [cytosol] + pmet_HMR_2981 [endoplasmic reticulum] → ATP [endoplasmic reticulum] + CoA [endoplasmic reticulum] + linolenate [endoplasmic reticulum]. (No7), encoded by ACSL6.
- 4.6296e-05 prot_Q9ULC5 [cytosol] + pmet_HMR_2981 [endoplasmic reticulum] → ATP [endoplasmic reticulum] + CoA [endoplasmic reticulum] + linolenate [endoplasmic reticulum]. (No8), encoded by ACSL5.
- 4.6296e-05 prot_A0A087WXM9 [cytosol] + pmet_HMR_2981 [endoplasmic reticulum] → ATP [endoplasmic reticulum] + CoA [endoplasmic reticulum] + linolenate [endoplasmic reticulum]. (No9), encoded by MEIKIN.
- (6Z,9Z,12Z,15Z)-octadecatetraenoyl-CoA + AMP + PPi → pmet_HMR_2982 in the endoplasmic reticulum. (arm), encoded by ACSL4 or ACSBG1 or ACSL3 or ACSBG2 or SLC27A2 or ACSL1 or ACSL6 or ACSL5 or MEIKIN.
- 4.6296e-05 prot_O60488 [cytosol] + pmet_HMR_2982 [endoplasmic reticulum] → ATP [endoplasmic reticulum] + CoA [endoplasmic reticulum] + stearidonic acid [endoplasmic reticulum]. (No1), encoded by ACSL4.
- ATP + CoA + stearidonic acid → pmet_HMR_2982_REV in the endoplasmic reticulum. (reversible) (arm), encoded by ACSL4 or ACSBG1 or ACSL3 or ACSBG2 or SLC27A2 or ACSL1 or ACSL6 or ACSL5 or MEIKIN.
- 4.6296e-05 prot_O60488 [cytosol] + pmet_HMR_2982_REV [endoplasmic reticulum] → (6Z,9Z,12Z,15Z)-octadecatetraenoyl-CoA [endoplasmic reticulum] + AMP [endoplasmic reticulum] + PPi [endoplasmic reticulum]. (reversible) (No1), encoded by ACSL4.
- 4.6296e-05 prot_Q96GR2 [cytosol] + pmet_HMR_2982_REV [endoplasmic reticulum] → (6Z,9Z,12Z,15Z)-octadecatetraenoyl-CoA [endoplasmic reticulum] + AMP [endoplasmic reticulum] + PPi [endoplasmic reticulum]. (reversible) (No2), encoded by ACSBG1.
- 4.6296e-05 prot_O95573 [cytosol] + pmet_HMR_2982_REV [endoplasmic reticulum] → (6Z,9Z,12Z,15Z)-octadecatetraenoyl-CoA [endoplasmic reticulum] + AMP [endoplasmic reticulum] + PPi [endoplasmic reticulum]. (reversible) (No3), encoded by ACSL3.
- 4.6296e-05 prot_Q5FVE4 [cytosol] + pmet_HMR_2982_REV [endoplasmic reticulum] → (6Z,9Z,12Z,15Z)-octadecatetraenoyl-CoA [endoplasmic reticulum] + AMP [endoplasmic reticulum] + PPi [endoplasmic reticulum]. (reversible) (No4), encoded by ACSBG2.
- 4.6296e-05 prot_O14975 [cytosol] + pmet_HMR_2982_REV [endoplasmic reticulum] → (6Z,9Z,12Z,15Z)-octadecatetraenoyl-CoA [endoplasmic reticulum] + AMP [endoplasmic reticulum] + PPi [endoplasmic reticulum]. (reversible) (No5), encoded by SLC27A2.
- 4.6296e-05 prot_P33121 [cytosol] + pmet_HMR_2982_REV [endoplasmic reticulum] → (6Z,9Z,12Z,15Z)-octadecatetraenoyl-CoA [endoplasmic reticulum] + AMP [endoplasmic reticulum] + PPi [endoplasmic reticulum]. (reversible) (No6), encoded by ACSL1.
- 4.6296e-05 prot_Q9UKU0 [cytosol] + pmet_HMR_2982_REV [endoplasmic reticulum] → (6Z,9Z,12Z,15Z)-octadecatetraenoyl-CoA [endoplasmic reticulum] + AMP [endoplasmic reticulum] + PPi [endoplasmic reticulum]. (reversible) (No7), encoded by ACSL6.
- 4.6296e-05 prot_Q9ULC5 [cytosol] + pmet_HMR_2982_REV [endoplasmic reticulum] → (6Z,9Z,12Z,15Z)-octadecatetraenoyl-CoA [endoplasmic reticulum] + AMP [endoplasmic reticulum] + PPi [endoplasmic reticulum]. (reversible) (No8), encoded by ACSL5.
- 4.6296e-05 prot_A0A087WXM9 [cytosol] + pmet_HMR_2982_REV [endoplasmic reticulum] → (6Z,9Z,12Z,15Z)-octadecatetraenoyl-CoA [endoplasmic reticulum] + AMP [endoplasmic reticulum] + PPi [endoplasmic reticulum]. (reversible) (No9), encoded by MEIKIN.
- 4.6296e-05 prot_Q96GR2 [cytosol] + pmet_HMR_2982 [endoplasmic reticulum] → ATP [endoplasmic reticulum] + CoA [endoplasmic reticulum] + stearidonic acid [endoplasmic reticulum]. (No2), encoded by ACSBG1.
- 4.6296e-05 prot_O95573 [cytosol] + pmet_HMR_2982 [endoplasmic reticulum] → ATP [endoplasmic reticulum] + CoA [endoplasmic reticulum] + stearidonic acid [endoplasmic reticulum]. (No3), encoded by ACSL3.
- 4.6296e-05 prot_Q5FVE4 [cytosol] + pmet_HMR_2982 [endoplasmic reticulum] → ATP [endoplasmic reticulum] + CoA [endoplasmic reticulum] + stearidonic acid [endoplasmic reticulum]. (No4), encoded by ACSBG2.
- 4.6296e-05 prot_O14975 [cytosol] + pmet_HMR_2982 [endoplasmic reticulum] → ATP [endoplasmic reticulum] + CoA [endoplasmic reticulum] + stearidonic acid [endoplasmic reticulum]. (No5), encoded by SLC27A2.
- 4.6296e-05 prot_P33121 [cytosol] + pmet_HMR_2982 [endoplasmic reticulum] → ATP [endoplasmic reticulum] + CoA [endoplasmic reticulum] + stearidonic acid [endoplasmic reticulum]. (No6), encoded by ACSL1.
- 4.6296e-05 prot_Q9UKU0 [cytosol] + pmet_HMR_2982 [endoplasmic reticulum] → ATP [endoplasmic reticulum] + CoA [endoplasmic reticulum] + stearidonic acid [endoplasmic reticulum]. (No7), encoded by ACSL6.
- 4.6296e-05 prot_Q9ULC5 [cytosol] + pmet_HMR_2982 [endoplasmic reticulum] → ATP [endoplasmic reticulum] + CoA [endoplasmic reticulum] + stearidonic acid [endoplasmic reticulum]. (No8), encoded by ACSL5.
- 4.6296e-05 prot_A0A087WXM9 [cytosol] + pmet_HMR_2982 [endoplasmic reticulum] → ATP [endoplasmic reticulum] + CoA [endoplasmic reticulum] + stearidonic acid [endoplasmic reticulum]. (No9), encoded by MEIKIN.
- (8Z,11Z,14Z,17Z)-eicosatetraenoyl-CoA + AMP + PPi → pmet_HMR_2983 in the endoplasmic reticulum. (arm), encoded by ACSL4 or ACSBG1 or ACSL3 or ACSBG2 or SLC27A2 or ACSL1 or ACSL6 or ACSL5 or MEIKIN.
- 4.6296e-05 prot_O60488 [cytosol] + pmet_HMR_2983 [endoplasmic reticulum] → ATP [endoplasmic reticulum] + CoA [endoplasmic reticulum] + omega-3-arachidonic acid [endoplasmic reticulum]. (No1), encoded by ACSL4.
- ATP + CoA + omega-3-arachidonic acid → pmet_HMR_2983_REV in the endoplasmic reticulum. (reversible) (arm), encoded by ACSL4 or ACSBG1 or ACSL3 or ACSBG2 or SLC27A2 or ACSL1 or ACSL6 or ACSL5 or MEIKIN.
- 4.6296e-05 prot_O60488 [cytosol] + pmet_HMR_2983_REV [endoplasmic reticulum] → (8Z,11Z,14Z,17Z)-eicosatetraenoyl-CoA [endoplasmic reticulum] + AMP [endoplasmic reticulum] + PPi [endoplasmic reticulum]. (reversible) (No1), encoded by ACSL4.
- 4.6296e-05 prot_Q96GR2 [cytosol] + pmet_HMR_2983_REV [endoplasmic reticulum] → (8Z,11Z,14Z,17Z)-eicosatetraenoyl-CoA [endoplasmic reticulum] + AMP [endoplasmic reticulum] + PPi [endoplasmic reticulum]. (reversible) (No2), encoded by ACSBG1.
- 4.6296e-05 prot_O95573 [cytosol] + pmet_HMR_2983_REV [endoplasmic reticulum] → (8Z,11Z,14Z,17Z)-eicosatetraenoyl-CoA [endoplasmic reticulum] + AMP [endoplasmic reticulum] + PPi [endoplasmic reticulum]. (reversible) (No3), encoded by ACSL3.
- 4.6296e-05 prot_Q5FVE4 [cytosol] + pmet_HMR_2983_REV [endoplasmic reticulum] → (8Z,11Z,14Z,17Z)-eicosatetraenoyl-CoA [endoplasmic reticulum] + AMP [endoplasmic reticulum] + PPi [endoplasmic reticulum]. (reversible) (No4), encoded by ACSBG2.
- 4.6296e-05 prot_O14975 [cytosol] + pmet_HMR_2983_REV [endoplasmic reticulum] → (8Z,11Z,14Z,17Z)-eicosatetraenoyl-CoA [endoplasmic reticulum] + AMP [endoplasmic reticulum] + PPi [endoplasmic reticulum]. (reversible) (No5), encoded by SLC27A2.
- 4.6296e-05 prot_P33121 [cytosol] + pmet_HMR_2983_REV [endoplasmic reticulum] → (8Z,11Z,14Z,17Z)-eicosatetraenoyl-CoA [endoplasmic reticulum] + AMP [endoplasmic reticulum] + PPi [endoplasmic reticulum]. (reversible) (No6), encoded by ACSL1.
- 4.6296e-05 prot_Q9UKU0 [cytosol] + pmet_HMR_2983_REV [endoplasmic reticulum] → (8Z,11Z,14Z,17Z)-eicosatetraenoyl-CoA [endoplasmic reticulum] + AMP [endoplasmic reticulum] + PPi [endoplasmic reticulum]. (reversible) (No7), encoded by ACSL6.
- 4.6296e-05 prot_Q9ULC5 [cytosol] + pmet_HMR_2983_REV [endoplasmic reticulum] → (8Z,11Z,14Z,17Z)-eicosatetraenoyl-CoA [endoplasmic reticulum] + AMP [endoplasmic reticulum] + PPi [endoplasmic reticulum]. (reversible) (No8), encoded by ACSL5.
- 4.6296e-05 prot_A0A087WXM9 [cytosol] + pmet_HMR_2983_REV [endoplasmic reticulum] → (8Z,11Z,14Z,17Z)-eicosatetraenoyl-CoA [endoplasmic reticulum] + AMP [endoplasmic reticulum] + PPi [endoplasmic reticulum]. (reversible) (No9), encoded by MEIKIN.
- 4.6296e-05 prot_Q96GR2 [cytosol] + pmet_HMR_2983 [endoplasmic reticulum] → ATP [endoplasmic reticulum] + CoA [endoplasmic reticulum] + omega-3-arachidonic acid [endoplasmic reticulum]. (No2), encoded by ACSBG1.
- 4.6296e-05 prot_O95573 [cytosol] + pmet_HMR_2983 [endoplasmic reticulum] → ATP [endoplasmic reticulum] + CoA [endoplasmic reticulum] + omega-3-arachidonic acid [endoplasmic reticulum]. (No3), encoded by ACSL3.
- 4.6296e-05 prot_Q5FVE4 [cytosol] + pmet_HMR_2983 [endoplasmic reticulum] → ATP [endoplasmic reticulum] + CoA [endoplasmic reticulum] + omega-3-arachidonic acid [endoplasmic reticulum]. (No4), encoded by ACSBG2.
- 4.6296e-05 prot_O14975 [cytosol] + pmet_HMR_2983 [endoplasmic reticulum] → ATP [endoplasmic reticulum] + CoA [endoplasmic reticulum] + omega-3-arachidonic acid [endoplasmic reticulum]. (No5), encoded by SLC27A2.
- 4.6296e-05 prot_P33121 [cytosol] + pmet_HMR_2983 [endoplasmic reticulum] → ATP [endoplasmic reticulum] + CoA [endoplasmic reticulum] + omega-3-arachidonic acid [endoplasmic reticulum]. (No6), encoded by ACSL1.
- 4.6296e-05 prot_Q9UKU0 [cytosol] + pmet_HMR_2983 [endoplasmic reticulum] → ATP [endoplasmic reticulum] + CoA [endoplasmic reticulum] + omega-3-arachidonic acid [endoplasmic reticulum]. (No7), encoded by ACSL6.
- 4.6296e-05 prot_Q9ULC5 [cytosol] + pmet_HMR_2983 [endoplasmic reticulum] → ATP [endoplasmic reticulum] + CoA [endoplasmic reticulum] + omega-3-arachidonic acid [endoplasmic reticulum]. (No8), encoded by ACSL5.
- 4.6296e-05 prot_A0A087WXM9 [cytosol] + pmet_HMR_2983 [endoplasmic reticulum] → ATP [endoplasmic reticulum] + CoA [endoplasmic reticulum] + omega-3-arachidonic acid [endoplasmic reticulum]. (No9), encoded by MEIKIN.
- (5Z,8Z,11Z,14Z,17Z)-eicosapentaenoyl-CoA + AMP + PPi → pmet_HMR_2984 in the endoplasmic reticulum. (arm), encoded by ACSL4 or ACSBG1 or ACSL3 or ACSBG2 or SLC27A2 or ACSL1 or ACSL6 or ACSL5 or MEIKIN.
- 4.6296e-05 prot_O60488 [cytosol] + pmet_HMR_2984 [endoplasmic reticulum] → ATP [endoplasmic reticulum] + CoA [endoplasmic reticulum] + EPA [endoplasmic reticulum]. (No1), encoded by ACSL4.
- ATP + CoA + EPA → pmet_HMR_2984_REV in the endoplasmic reticulum. (reversible) (arm), encoded by ACSL4 or ACSBG1 or ACSL3 or ACSBG2 or SLC27A2 or ACSL1 or ACSL6 or ACSL5 or MEIKIN.
- 4.6296e-05 prot_O60488 [cytosol] + pmet_HMR_2984_REV [endoplasmic reticulum] → (5Z,8Z,11Z,14Z,17Z)-eicosapentaenoyl-CoA [endoplasmic reticulum] + AMP [endoplasmic reticulum] + PPi [endoplasmic reticulum]. (reversible) (No1), encoded by ACSL4.
- 4.6296e-05 prot_Q96GR2 [cytosol] + pmet_HMR_2984_REV [endoplasmic reticulum] → (5Z,8Z,11Z,14Z,17Z)-eicosapentaenoyl-CoA [endoplasmic reticulum] + AMP [endoplasmic reticulum] + PPi [endoplasmic reticulum]. (reversible) (No2), encoded by ACSBG1.
- 4.6296e-05 prot_O95573 [cytosol] + pmet_HMR_2984_REV [endoplasmic reticulum] → (5Z,8Z,11Z,14Z,17Z)-eicosapentaenoyl-CoA [endoplasmic reticulum] + AMP [endoplasmic reticulum] + PPi [endoplasmic reticulum]. (reversible) (No3), encoded by ACSL3.
- 4.6296e-05 prot_Q5FVE4 [cytosol] + pmet_HMR_2984_REV [endoplasmic reticulum] → (5Z,8Z,11Z,14Z,17Z)-eicosapentaenoyl-CoA [endoplasmic reticulum] + AMP [endoplasmic reticulum] + PPi [endoplasmic reticulum]. (reversible) (No4), encoded by ACSBG2.
- 4.6296e-05 prot_O14975 [cytosol] + pmet_HMR_2984_REV [endoplasmic reticulum] → (5Z,8Z,11Z,14Z,17Z)-eicosapentaenoyl-CoA [endoplasmic reticulum] + AMP [endoplasmic reticulum] + PPi [endoplasmic reticulum]. (reversible) (No5), encoded by SLC27A2.
- 4.6296e-05 prot_P33121 [cytosol] + pmet_HMR_2984_REV [endoplasmic reticulum] → (5Z,8Z,11Z,14Z,17Z)-eicosapentaenoyl-CoA [endoplasmic reticulum] + AMP [endoplasmic reticulum] + PPi [endoplasmic reticulum]. (reversible) (No6), encoded by ACSL1.
- 4.6296e-05 prot_Q9UKU0 [cytosol] + pmet_HMR_2984_REV [endoplasmic reticulum] → (5Z,8Z,11Z,14Z,17Z)-eicosapentaenoyl-CoA [endoplasmic reticulum] + AMP [endoplasmic reticulum] + PPi [endoplasmic reticulum]. (reversible) (No7), encoded by ACSL6.
- 4.6296e-05 prot_Q9ULC5 [cytosol] + pmet_HMR_2984_REV [endoplasmic reticulum] → (5Z,8Z,11Z,14Z,17Z)-eicosapentaenoyl-CoA [endoplasmic reticulum] + AMP [endoplasmic reticulum] + PPi [endoplasmic reticulum]. (reversible) (No8), encoded by ACSL5.
- 4.6296e-05 prot_A0A087WXM9 [cytosol] + pmet_HMR_2984_REV [endoplasmic reticulum] → (5Z,8Z,11Z,14Z,17Z)-eicosapentaenoyl-CoA [endoplasmic reticulum] + AMP [endoplasmic reticulum] + PPi [endoplasmic reticulum]. (reversible) (No9), encoded by MEIKIN.
- 4.6296e-05 prot_Q96GR2 [cytosol] + pmet_HMR_2984 [endoplasmic reticulum] → ATP [endoplasmic reticulum] + CoA [endoplasmic reticulum] + EPA [endoplasmic reticulum]. (No2), encoded by ACSBG1.
- 4.6296e-05 prot_O95573 [cytosol] + pmet_HMR_2984 [endoplasmic reticulum] → ATP [endoplasmic reticulum] + CoA [endoplasmic reticulum] + EPA [endoplasmic reticulum]. (No3), encoded by ACSL3.
- 4.6296e-05 prot_Q5FVE4 [cytosol] + pmet_HMR_2984 [endoplasmic reticulum] → ATP [endoplasmic reticulum] + CoA [endoplasmic reticulum] + EPA [endoplasmic reticulum]. (No4), encoded by ACSBG2.
- 4.6296e-05 prot_O14975 [cytosol] + pmet_HMR_2984 [endoplasmic reticulum] → ATP [endoplasmic reticulum] + CoA [endoplasmic reticulum] + EPA [endoplasmic reticulum]. (No5), encoded by SLC27A2.
- 4.6296e-05 prot_P33121 [cytosol] + pmet_HMR_2984 [endoplasmic reticulum] → ATP [endoplasmic reticulum] + CoA [endoplasmic reticulum] + EPA [endoplasmic reticulum]. (No6), encoded by ACSL1.
- 4.6296e-05 prot_Q9UKU0 [cytosol] + pmet_HMR_2984 [endoplasmic reticulum] → ATP [endoplasmic reticulum] + CoA [endoplasmic reticulum] + EPA [endoplasmic reticulum]. (No7), encoded by ACSL6.
- 4.6296e-05 prot_Q9ULC5 [cytosol] + pmet_HMR_2984 [endoplasmic reticulum] → ATP [endoplasmic reticulum] + CoA [endoplasmic reticulum] + EPA [endoplasmic reticulum]. (No8), encoded by ACSL5.
- 4.6296e-05 prot_A0A087WXM9 [cytosol] + pmet_HMR_2984 [endoplasmic reticulum] → ATP [endoplasmic reticulum] + CoA [endoplasmic reticulum] + EPA [endoplasmic reticulum]. (No9), encoded by MEIKIN.
- (7Z,10Z,13Z,16Z,19Z)-docosapentaenoyl-CoA + AMP + PPi → pmet_HMR_2985 in the endoplasmic reticulum. (arm), encoded by ACSL4 or ACSBG1 or ACSL3 or ACSBG2 or SLC27A2 or ACSL1 or ACSL6 or ACSL5 or MEIKIN.
- 4.6296e-05 prot_O60488 [cytosol] + pmet_HMR_2985 [endoplasmic reticulum] → ATP [endoplasmic reticulum] + CoA [endoplasmic reticulum] + DPA [endoplasmic reticulum]. (No1), encoded by ACSL4.
- ATP + CoA + DPA → pmet_HMR_2985_REV in the endoplasmic reticulum. (reversible) (arm), encoded by ACSL4 or ACSBG1 or ACSL3 or ACSBG2 or SLC27A2 or ACSL1 or ACSL6 or ACSL5 or MEIKIN.
- 4.6296e-05 prot_O60488 [cytosol] + pmet_HMR_2985_REV [endoplasmic reticulum] → (7Z,10Z,13Z,16Z,19Z)-docosapentaenoyl-CoA [endoplasmic reticulum] + AMP [endoplasmic reticulum] + PPi [endoplasmic reticulum]. (reversible) (No1), encoded by ACSL4.
- 4.6296e-05 prot_Q96GR2 [cytosol] + pmet_HMR_2985_REV [endoplasmic reticulum] → (7Z,10Z,13Z,16Z,19Z)-docosapentaenoyl-CoA [endoplasmic reticulum] + AMP [endoplasmic reticulum] + PPi [endoplasmic reticulum]. (reversible) (No2), encoded by ACSBG1.
- 4.6296e-05 prot_O95573 [cytosol] + pmet_HMR_2985_REV [endoplasmic reticulum] → (7Z,10Z,13Z,16Z,19Z)-docosapentaenoyl-CoA [endoplasmic reticulum] + AMP [endoplasmic reticulum] + PPi [endoplasmic reticulum]. (reversible) (No3), encoded by ACSL3.
- 4.6296e-05 prot_Q5FVE4 [cytosol] + pmet_HMR_2985_REV [endoplasmic reticulum] → (7Z,10Z,13Z,16Z,19Z)-docosapentaenoyl-CoA [endoplasmic reticulum] + AMP [endoplasmic reticulum] + PPi [endoplasmic reticulum]. (reversible) (No4), encoded by ACSBG2.
- 4.6296e-05 prot_O14975 [cytosol] + pmet_HMR_2985_REV [endoplasmic reticulum] → (7Z,10Z,13Z,16Z,19Z)-docosapentaenoyl-CoA [endoplasmic reticulum] + AMP [endoplasmic reticulum] + PPi [endoplasmic reticulum]. (reversible) (No5), encoded by SLC27A2.
- 4.6296e-05 prot_P33121 [cytosol] + pmet_HMR_2985_REV [endoplasmic reticulum] → (7Z,10Z,13Z,16Z,19Z)-docosapentaenoyl-CoA [endoplasmic reticulum] + AMP [endoplasmic reticulum] + PPi [endoplasmic reticulum]. (reversible) (No6), encoded by ACSL1.
- 4.6296e-05 prot_Q9UKU0 [cytosol] + pmet_HMR_2985_REV [endoplasmic reticulum] → (7Z,10Z,13Z,16Z,19Z)-docosapentaenoyl-CoA [endoplasmic reticulum] + AMP [endoplasmic reticulum] + PPi [endoplasmic reticulum]. (reversible) (No7), encoded by ACSL6.
- 4.6296e-05 prot_Q9ULC5 [cytosol] + pmet_HMR_2985_REV [endoplasmic reticulum] → (7Z,10Z,13Z,16Z,19Z)-docosapentaenoyl-CoA [endoplasmic reticulum] + AMP [endoplasmic reticulum] + PPi [endoplasmic reticulum]. (reversible) (No8), encoded by ACSL5.
- 4.6296e-05 prot_A0A087WXM9 [cytosol] + pmet_HMR_2985_REV [endoplasmic reticulum] → (7Z,10Z,13Z,16Z,19Z)-docosapentaenoyl-CoA [endoplasmic reticulum] + AMP [endoplasmic reticulum] + PPi [endoplasmic reticulum]. (reversible) (No9), encoded by MEIKIN.
- 4.6296e-05 prot_Q96GR2 [cytosol] + pmet_HMR_2985 [endoplasmic reticulum] → ATP [endoplasmic reticulum] + CoA [endoplasmic reticulum] + DPA [endoplasmic reticulum]. (No2), encoded by ACSBG1.
- 4.6296e-05 prot_O95573 [cytosol] + pmet_HMR_2985 [endoplasmic reticulum] → ATP [endoplasmic reticulum] + CoA [endoplasmic reticulum] + DPA [endoplasmic reticulum]. (No3), encoded by ACSL3.
- 4.6296e-05 prot_Q5FVE4 [cytosol] + pmet_HMR_2985 [endoplasmic reticulum] → ATP [endoplasmic reticulum] + CoA [endoplasmic reticulum] + DPA [endoplasmic reticulum]. (No4), encoded by ACSBG2.
- 4.6296e-05 prot_O14975 [cytosol] + pmet_HMR_2985 [endoplasmic reticulum] → ATP [endoplasmic reticulum] + CoA [endoplasmic reticulum] + DPA [endoplasmic reticulum]. (No5), encoded by SLC27A2.
- 4.6296e-05 prot_P33121 [cytosol] + pmet_HMR_2985 [endoplasmic reticulum] → ATP [endoplasmic reticulum] + CoA [endoplasmic reticulum] + DPA [endoplasmic reticulum]. (No6), encoded by ACSL1.
- 4.6296e-05 prot_Q9UKU0 [cytosol] + pmet_HMR_2985 [endoplasmic reticulum] → ATP [endoplasmic reticulum] + CoA [endoplasmic reticulum] + DPA [endoplasmic reticulum]. (No7), encoded by ACSL6.
- 4.6296e-05 prot_Q9ULC5 [cytosol] + pmet_HMR_2985 [endoplasmic reticulum] → ATP [endoplasmic reticulum] + CoA [endoplasmic reticulum] + DPA [endoplasmic reticulum]. (No8), encoded by ACSL5.